N-acetylmuramate degradation in Saccharopolyspora erythraea NRRL 2338

Class: Amino-sugar metabolism. Proteins placed by automatic annotation (unreviewed entries).

Member: N-acetylmuramic acid 6-phosphate etherase (EC 4.2.1.126). Genes: murQ (SACE_0352, A4F6M7)
  N-acetyl-D-muramate 6-phosphate + H2O = N-acetyl-D-glucosamine 6-phosphate + (R)-lactate [RHEA:26410]
